EMBL GEMs Acetobacter persici TMW2 1084: Fatty Acid Metabolism
Organism: Acetobacter persici TMW2 1084
5 reactions and 1 gene.
The model file names no subsystems; reactions are grouped by the subsystem or pathway that their identifiers have in BiGG, VMH, KEGG or MetaCyc, so a group may be only a fragment of its pathway.

reaction | equation | compartment | EC | gene rule | PMID
FAO10 | ATP + 9 CoA + 7 FAD + 8 H2O + 8 NAD+ + Octadecenoate (n-C18:1) -> 9 Acetyl-CoA + AMP + 7 FADH2 + 8 H+ + 8 NADH + Diphosphate | cytosol | - | - | -
PLCD | H2O + Phosphatidyl 1D myo inositol -> 1,2-Diacyl-sn-glycerol (dihexadecanoyl, n-C16:0) + H+ + 1D-myo-Inositol 1-phosphate | cytosol | - | WP_077930886.1 | -
PLIPA1E160 | H2O + Phosphatidylethanolamine (dihexadecanoyl, n-C16:0) -> 2-Acyl-sn-glycero-3-phosphoethanolamine (n-C16:0) + H+ + Hexadecanoate (n-C16:0) | cytosol | 3.1.1.32 | - | -
PLIPA1E180 | H2O + Phosphatidylethanolamine (dioctadecanoyl, n-C18:0) -> 2-Acyl-sn-glycero-3-phosphoethanolamine (n-C18:0) + H+ + Octadecanoate (n-C18:0) | cytosol | 3.1.1.32 | - | -
FAO3: Fatty acid oxidation (octadecanoate) | ATP + 9 CoA + 8 FAD + 8 H2O + 8 NAD+ + Octadecanoate (n-C18:0) -> 9 Acetyl-CoA + AMP + 8 FADH2 + 8 H+ + 8 NADH + Diphosphate | cytosol | - | - | -